Spermidine biosynthesis in Candidatus Uabimicrobium amorphum

Class: Amine and polyamine biosynthesis. Proteins placed by automatic annotation (unreviewed entries).

Sub-pathway: spermidine from putrescine
Step 1 of 1: spermidine synthase (EC 2.5.1.16). Genes: speE (UABAM_02607, A0A5S9IMV3), speH (UABAM_06509, A0A5S9ITY5)
  S-adenosyl 3-(methylsulfanyl)propylamine + putrescine = S-methyl-5'-thioadenosine + spermidine + H(+) [RHEA:12721]
